7-cyano-7-deazaguanine biosynthesis in Atopobium deltae

Class: Purine metabolism. Proteins placed by automatic annotation (unreviewed entries).

Member: 6-carboxytetrahydropterin synthase (EC 4.1.2.50). Genes: HMPREF3192_01303 (A0A133XPS6)
  7,8-dihydroneopterin 3'-triphosphate + H2O = 6-carboxy-5,6,7,8-tetrahydropterin + triphosphate + acetaldehyde + 2 H(+) [RHEA:27966]
